Methane metabolism - Marinobacter alkaliphilus
KEGG pathway mall00680
Organism: Marinobacter alkaliphilus (Prokaryotes > Bacteria > other Gammaproteobacteria > Marinobacter)
Derived from the reference map by orthology, which does not show that the pathway is active here.
Class: Metabolism > Energy metabolism

[Serine biosynthesis, glycerate-3P => serine (module M00020, complete in this genome)]
Step 1: 3-Phospho-D-glycerate => 3-Phosphonooxypyruvate. 3-Phospho-D-glycerate + NAD+ <=> 3-Phosphonooxypyruvate + NADH + H+ (R01513, EC 1.1.1.95). Catalysed by D-3-phosphoglycerate dehydrogenase / 2-oxoglutarate reductase: serA (PBN92_14100).
Step 2: 3-Phosphonooxypyruvate => O-Phospho-L-serine. O-Phospho-L-serine + 2-Oxoglutarate <=> 3-Phosphonooxypyruvate + L-Glutamate (R04173, EC 2.6.1.52). Catalysed by phosphoserine aminotransferase: serC (PBN92_11520).
Step 3: O-Phospho-L-serine => L-Serine. O-Phospho-L-serine + H2O <=> L-Serine + Orthophosphate (R00582, EC 3.1.3.3). Catalysed by phosphoserine phosphatase: serB (PBN92_13940); phosphoserine / homoserine phosphotransferase: thrH (PBN92_09475).

[Formaldehyde assimilation, ribulose monophosphate pathway (module M00345, partly present)]
Step 1: D-Ribulose 5-phosphate + Formaldehyde => D-arabino-Hex-3-ulose 6-phosphate. Reaction R05338. No gene is listed for this step.
Step 2: D-arabino-Hex-3-ulose 6-phosphate => D-Fructose 6-phosphate. Reaction R05339. No gene is listed for this step.
Step 3: D-Fructose 6-phosphate => D-Fructose 1,6-bisphosphate. ATP + D-Fructose 6-phosphate <=> ADP + D-Fructose 1,6-bisphosphate (R00756, EC 2.7.1.11). Catalysed by ATP-dependent phosphofructokinase / diphosphate-dependent phosphofructokinase: PBN92_04375.
Step 4: D-Fructose 1,6-bisphosphate <=> D-Glyceraldehyde 3-phosphate. D-Fructose 1,6-bisphosphate <=> Glycerone phosphate + D-Glyceraldehyde 3-phosphate (R01068, EC 4.1.2.13). Catalysed by fructose-bisphosphate aldolase, class I: PBN92_11325; fructose-bisphosphate aldolase, class II: fba (PBN92_15250).

[Further reactions]
  Glycine => L-Serine. 5,10-Methylenetetrahydrofolate + Glycine + H2O <=> Tetrahydrofolate + L-Serine (R00945, EC 2.1.2.1). Catalysed by glycine hydroxymethyltransferase: PBN92_03740.
  Hydroxypyruvate => D-Glycerate. D-Glycerate + NAD+ <=> Hydroxypyruvate + NADH + H+ (R01388, EC 1.1.1.29). Catalysed by glycerate dehydrogenase: PBN92_15355.
  2-Phospho-D-glycerate <=> Phosphoenolpyruvate. 2-Phospho-D-glycerate <=> Phosphoenolpyruvate + H2O (R00658, EC 4.2.1.11). Catalysed by enolase 1/2/3: eno (PBN92_12030).
  Phosphoenolpyruvate => Oxaloacetate. Orthophosphate + Oxaloacetate <=> H2O + Phosphoenolpyruvate + CO2 (R00345, EC 4.1.1.31). Catalysed by phosphoenolpyruvate carboxylase: ppc (PBN92_04990).
  Acetate <=> Acetyl phosphate. ATP + Acetate <=> ADP + Acetyl phosphate (R00315, EC 2.7.2.1). Catalysed by acetate kinase: PBN92_10950.
  Acetyl phosphate <=> Acetyl-CoA. Acetyl-CoA + Orthophosphate <=> CoA + Acetyl phosphate (R00230, EC 2.3.1.8). Catalysed by phosphate acetyltransferase: pta (PBN92_10955).
  Acetate <=> Acetyl-CoA. ATP + Acetate + CoA <=> AMP + Diphosphate + Acetyl-CoA (R00235, EC 6.2.1.1). Catalysed by acetyl-CoA synthetase: acs (PBN92_05065), PBN92_05720.
  L-Serine => 5,10-Methylenetetrahydromethanopterin. L-Serine + 5,6,7,8-Tetrahydromethanopterin <=> 5,10-Methylenetetrahydromethanopterin + Glycine + H2O (R09099, EC 2.1.2.1). Catalysed by glycine hydroxymethyltransferase: PBN92_03740.
  2-Phospho-D-glycerate <=> 3-Phospho-D-glycerate (R01518, EC 5.4.2.12). Catalysed by 2,3-bisphosphoglycerate-independent phosphoglycerate mutase: gpmI (PBN92_16275).
  Formate => CO2. Formate + NAD+ <=> H+ + CO2 + NADH (R00519, EC 1.17.1.9). Catalysed by formate dehydrogenase major subunit: PBN92_01760; formate dehydrogenase iron-sulfur subunit: fdh3B (PBN92_01755); formate dehydrogenase subunit gamma: PBN92_01750.
  Pyruvate => Phosphoenolpyruvate. ATP + Pyruvate + H2O <=> AMP + Phosphoenolpyruvate + Orthophosphate (R00199, EC 2.7.9.2). Catalysed by pyruvate, water dikinase: ppsA (PBN92_07965).
  S-(Hydroxymethyl)glutathione => S-Formylglutathione. S-(Hydroxymethyl)glutathione + NAD+ <=> S-Formylglutathione + NADH + H+ (R06983, EC 1.1.1.284). Catalysed by S-(hydroxymethyl)glutathione dehydrogenase / alcohol dehydrogenase: PBN92_01290, PBN92_06920.
  S-Formylglutathione => Formate. S-Formylglutathione + H2O <=> Formate + Glutathione (R00527, EC 3.1.2.12). Catalysed by S-formylglutathione hydrolase: fghA (PBN92_00965), fghA (PBN92_06915).

[Modules complete in this genome]
  Serine biosynthesis, glycerate-3P => serine (M00020)
